# Carbapenem biosynthesis - Bifidobacterium actinocoloniiforme
KEGG pathway bact00332
Organism: Bifidobacterium actinocoloniiforme (Prokaryotes > Bacteria > Actinomycetota > Bifidobacterium)
Projected from a reference pathway through KEGG orthologs, so not all of it need apply to this organism.
Class: Metabolism > Biosynthesis of other secondary metabolites

Reactions
L-Glutamate => L-Glutamyl 5-phosphate. ATP + L-Glutamate <=> ADP + L-Glutamyl 5-phosphate (R00239, EC 2.7.2.11). Catalysed by glutamate 5-kinase: AB656_04940.
L-Glutamyl 5-phosphate => L-Glutamate 5-semialdehyde. L-Glutamate 5-semialdehyde + Orthophosphate + NADP+ <=> L-Glutamyl 5-phosphate + NADPH + H+ (R03313, EC 1.2.1.41). Catalysed by glutamate-5-semialdehyde dehydrogenase: AB656_02515.
